Organism: Ginsengibacter hankyongi. Proteins placed by automatic annotation (unreviewed entries).

Sub-pathway: 7,8-diaminononanoate from 8-amino-7-oxononanoate (SAM route)
Step 1 of 1: adenosylmethionine--8-amino-7-oxononanoate transaminase (EC 2.6.1.62). Genes: bioA (FW778_10090, A0A5J5IG87)
  (8S)-8-amino-7-oxononanoate + S-adenosyl-L-methionine = S-adenosyl-4-methylsulfanyl-2-oxobutanoate + (7R,8S)-7,8-diammoniononanoate [RHEA:16861]

Sub-pathway: biotin from 7,8-diaminononanoate
Step 1 of 2: dethiobiotin synthase (EC 6.3.3.3). Genes: bioD (FW778_21650, A0A5J5IAV9)
  (7R,8S)-7,8-diammoniononanoate + CO2 + ATP = (4R,5S)-dethiobiotin + ADP + phosphate + 3 H(+) [RHEA:15805]
  (7R,8S)-8-amino-7-(carboxyamino)nonanoate + ATP = (4R,5S)-dethiobiotin + ADP + phosphate + H(+) [RHEA:63684]
Step 2 of 2: biotin synthase (EC 2.8.1.6). Genes: bioB (FW778_01415, A0A5J5IKX8)
  (4R,5S)-dethiobiotin + (sulfur carrier)-SH + 2 reduced [2Fe-2S]-[ferredoxin] + 2 S-adenosyl-L-methionine = (sulfur carrier)-H + biotin + 2 5'-deoxyadenosine + 2 L-methionine + 2 oxidized [2Fe-2S]-[ferredoxin] [RHEA:22060]

Pathway: biotin biosynthesis (cofactor biosynthesis) in Ginsengibacter hankyongi.
